# Glycine, serine and threonine metabolism - Photorhabdus asymbiotica
KEGG pathway pay00260
Organism: Photorhabdus asymbiotica (Prokaryotes > Bacteria > Enterobacteria > Photorhabdus)
Derived from the reference map by orthology, which does not show that the pathway is active here.
Class: Metabolism > Amino acid metabolism

[Threonine biosynthesis, aspartate => homoserine => threonine (module M00018, complete in this genome)]
1. L-Aspartate => 4-Phospho-L-aspartate. ATP + L-Aspartate <=> ADP + 4-Phospho-L-aspartate (R00480, EC 2.7.2.4). Catalysed by aspartate kinase: lysC (PAU_03933); bifunctional aspartokinase / homoserine dehydrogenase 1: thrA (PAU_00533); bifunctional aspartokinase / homoserine dehydrogenase 2: metL (PAU_04243).
2. 4-Phospho-L-aspartate => L-Aspartate 4-semialdehyde. L-Aspartate 4-semialdehyde + Orthophosphate + NADP+ <=> 4-Phospho-L-aspartate + NADPH + H+ (R02291, EC 1.2.1.11). Catalysed by aspartate-semialdehyde dehydrogenase: asd (PAU_00005).
3. L-Aspartate 4-semialdehyde <=> L-Homoserine. L-Homoserine + NAD+ <=> L-Aspartate 4-semialdehyde + NADH + H+ (R01773, EC 1.1.1.3). Catalysed by bifunctional aspartokinase / homoserine dehydrogenase 1: thrA; bifunctional aspartokinase / homoserine dehydrogenase 2: metL. Alternatively: L-Homoserine + NADP+ <=> L-Aspartate 4-semialdehyde + NADPH + H+ (R01775, EC 1.1.1.3). Catalysed by bifunctional aspartokinase / homoserine dehydrogenase 1: thrA; bifunctional aspartokinase / homoserine dehydrogenase 2: metL.
4. L-Homoserine => O-Phospho-L-homoserine. ATP + L-Homoserine <=> ADP + O-Phospho-L-homoserine (R01771, EC 2.7.1.39). Catalysed by homoserine kinase: thrB (PAU_00534).
5. O-Phospho-L-homoserine => L-Threonine. O-Phospho-L-homoserine + H2O <=> L-Threonine + Orthophosphate (R01466, EC 4.2.3.1). Catalysed by threonine synthase: thrC (PAU_00535).

[Serine biosynthesis, glycerate-3P => serine (module M00020, complete in this genome)]
1. 3-Phospho-D-glycerate <=> 3-Phosphonooxypyruvate. 3-Phospho-D-glycerate + NAD+ <=> 3-Phosphonooxypyruvate + NADH + H+ (R01513, EC 1.1.1.95). Catalysed by D-3-phosphoglycerate dehydrogenase / 2-oxoglutarate reductase: serA (PAU_01152).
2. 3-Phosphonooxypyruvate <=> O-Phospho-L-serine. O-Phospho-L-serine + 2-Oxoglutarate <=> 3-Phosphonooxypyruvate + L-Glutamate (R04173, EC 2.6.1.52). Catalysed by phosphoserine aminotransferase: serC (PAU_02831).
3. O-Phospho-L-serine => L-Serine. O-Phospho-L-serine + H2O <=> L-Serine + Orthophosphate (R00582, EC 3.1.3.3). Catalysed by phosphoserine phosphatase: serB (PAU_00520).

[Glycine cleavage system (module M00621, complete in this genome)]
1. Glycine + Lipoylprotein <=> [Protein]-S8-aminomethyldihydrolipoyllysine + CO2 (R03425, EC 1.4.4.2). Catalysed by glycine cleavage system P protein (glycine dehydrogenase): gcvP (PAU_01161).
2. [Protein]-S8-aminomethyldihydrolipoyllysine + Tetrahydrofolate <=> Dihydrolipoylprotein + 5,10-Methylenetetrahydrofolate + Ammonia (R04125, EC 2.1.2.10). Catalysed by glycine cleavage system T protein (aminomethyltransferase): gcvT (PAU_01159).
3. Dihydrolipoylprotein => Lipoylprotein. Dihydrolipoylprotein + NAD+ <=> Lipoylprotein + NADH + H+ (R03815, EC 1.8.1.4). Catalysed by dihydrolipoyl dehydrogenase: lpdA (PAU_01140).
4. From the substrate of step 2: Glycine + Tetrahydrofolate => Ammonia + 5,10-Methylenetetrahydrofolate. Glycine + Tetrahydrofolate + NAD+ <=> 5,10-Methylenetetrahydrofolate + Ammonia + CO2 + NADH + H+ (R01221, EC 1.4.1.27). Catalysed by glycine cleavage system P protein (glycine dehydrogenase): gcvP; dihydrolipoyl dehydrogenase: lpdA; glycine cleavage system T protein (aminomethyltransferase): gcvT; glycine cleavage system H protein: gcvH (PAU_01160).

[Cysteine biosynthesis, homocysteine + serine => cysteine (module M00338, complete in this genome)]
1. L-Serine + L-Homocysteine => L-Cystathionine. L-Serine + L-Homocysteine <=> L-Cystathionine + H2O (R01290, EC 4.2.1.22). Catalysed by cystathionine beta-synthase: mtcB (PAU_00518).
2. L-Cystathionine <=> L-Cysteine. L-Cystathionine + H2O <=> L-Cysteine + Ammonia + 2-Oxobutanoate (R01001, EC 4.4.1.1). Catalysed by cystathionine gamma-lyase: PAU_00517.

[Further reactions]
- Glycine <=> L-Serine. 5,10-Methylenetetrahydrofolate + Glycine + H2O <=> Tetrahydrofolate + L-Serine (R00945, EC 2.1.2.1). Catalysed by glycine hydroxymethyltransferase: glyA (PAU_01354).
- L-Serine => Pyruvate. L-Serine <=> Pyruvate + Ammonia (R00220, EC 4.3.1.17, 4.3.1.19). Catalysed by L-serine dehydratase: sdaA (PAU_01839); threonine dehydratase: ilvA (PAU_04161).
- Betaine aldehyde => Betaine. Betaine aldehyde + NAD+ + H2O <=> Betaine + NADH + 2 H+ (R02565, EC 1.2.1.8). Catalysed by betaine-aldehyde dehydrogenase: ydcW (PAU_01173).
- Betaine aldehyde => Betaine. Betaine aldehyde + NADP+ + H2O <=> Betaine + NADPH + 2 H+ (R02566, EC 1.2.1.8). Catalysed by betaine-aldehyde dehydrogenase: ydcW.
- Glycine <=> L-2-Amino-3-oxobutanoic acid. Acetyl-CoA + Glycine <=> CoA + L-2-Amino-3-oxobutanoic acid (R00371, EC 2.3.1.29). Catalysed by glycine C-acetyltransferase: kbl (PAU_04352).
- Glycine => Guanidinoacetate. L-Arginine + Glycine <=> L-Ornithine + Guanidinoacetate (R00565, EC 2.1.4.1). Catalysed by glycine amidinotransferase: PAU_00111.
- L-Allothreonine => L-2-Amino-3-oxobutanoic acid. L-Allothreonine + NADP+ <=> L-2-Amino-3-oxobutanoic acid + NADPH + H+ (R10851, EC 1.1.1.381). Catalysed by 3-hydroxy acid dehydrogenase / malonic semialdehyde reductase: ydfG (PAU_02186).
- L-Threonine => 2-Oxobutanoate. L-Threonine <=> 2-Oxobutanoate + Ammonia (R00996, EC 4.3.1.19). Catalysed by threonine dehydratase: ilvA.
- L-Threonine => L-2-Amino-3-oxobutanoic acid. L-Threonine + NAD+ <=> L-2-Amino-3-oxobutanoic acid + NADH + H+ (R01465, EC 1.1.1.103). Catalysed by threonine 3-dehydrogenase: tdh (PAU_04351).
- D-Serine <=> Pyruvate. D-Serine <=> Pyruvate + Ammonia (R00221, EC 4.3.1.18). Catalysed by D-serine dehydratase: dsdA (PAU_02598).
- L-Serine => L-Cysteine. L-Serine + Hydrogen sulfide <=> L-Cysteine + H2O (R00891, EC 4.2.1.22). Catalysed by cystathionine beta-synthase: mtcB.
- L-Serine => Phosphatidylserine. CDP-diacylglycerol + L-Serine <=> CMP + Phosphatidylserine (R01800, EC 2.7.8.8). Catalysed by CDP-diacylglycerol---serine O-phosphatidyltransferase: pssA (PAU_03189).
- L-Serine => L-Tryptophan. L-Serine + Indoleglycerol phosphate <=> L-Tryptophan + D-Glyceraldehyde 3-phosphate + H2O (R02722, EC 4.2.1.20). Catalysed by tryptophan synthase alpha chain: trpA (PAU_02050); tryptophan synthase beta chain: trpB (PAU_02051).
- D-Glycerate <=> Hydroxypyruvate. D-Glycerate + NAD+ <=> Hydroxypyruvate + NADH + H+ (R01388, EC 1.1.1.81). Catalysed by glyoxylate/hydroxypyruvate reductase: ycdW (PAU_02507).
- D-Glycerate <=> Hydroxypyruvate. D-Glycerate + NADP+ <=> Hydroxypyruvate + NADPH + H+ (R01392, EC 1.1.1.79, 1.1.1.81). Catalysed by glyoxylate/hydroxypyruvate reductase: ycdW.
- D-Glycerate => 2-Phospho-D-glycerate. D-Glycerate + ATP <=> 2-Phospho-D-glycerate + ADP (R08572, EC 2.7.1.165). Catalysed by glycerate 2-kinase: garK (PAU_03725).
- 2-Phospho-D-glycerate <=> 3-Phospho-D-glycerate (R01518, EC 5.4.2.11). Catalysed by 2,3-bisphosphoglycerate-dependent phosphoglycerate mutase: gpmA (PAU_02950); 2,3-bisphosphoglycerate-dependent phosphoglycerate mutase: gpmB (PAU_00529).

[Modules complete in this genome]
- Serine biosynthesis, glycerate-3P => serine (M00020)
- Cysteine biosynthesis, homocysteine + serine => cysteine (M00338)
- Threonine biosynthesis, aspartate => homoserine => threonine (M00018)
- Glycine cleavage system (M00621)
